Glycolysis in Microvirga vignae BR3299
Subsystem of EMBL GEMs Microvirga vignae BR3299, a genome-scale metabolic model of Microvirga vignae BR3299. It holds 3 reactions and 2 genes.
The model file names no subsystems; reactions are grouped by the subsystem or pathway that their identifiers have in BiGG, VMH, KEGG or MetaCyc, so a group may be only a fragment of its pathway.

1. Dehydrogluconokinase, EC 2.7.1.13
   ATP + 2 H+ + 2-Dehydro-D-gluconate -> ADP + 6-Phospho-2-dehydro-D-gluconate  (cytosol)
   Genes: WP_047188833.1

2. Phosphogluconate 2 dehydrogenase, EC 1.1.1.43
   NADPH + 6-Phospho-2-dehydro-D-gluconate <-> 6-Phospho-D-gluconate + 2 H+ + NADP+  (cytosol)
   Genes: WP_047187955.1

3. GADktpp, EC 1.1.99.3
   FAD [cytosol] + D-Gluconate [periplasm] <-> FADH2 [cytosol] + 2-Dehydro-D-gluconate [periplasm]